Organism: Janthinobacterium violaceinigrum. Proteins placed by automatic annotation (unreviewed entries).

Sub-pathway: L-homoserine from L-aspartate
Step 1 of 3: aspartate kinase (EC 2.7.2.4). Genes: GCN75_25355 (A0A6I1HNN2)
  L-aspartate + ATP = 4-phospho-L-aspartate + ADP [RHEA:23776]
Step 2 of 3: aspartate-semialdehyde dehydrogenase (EC 1.2.1.11). Genes: asd (GCN75_02680, A0A6I1IE70)
  L-aspartate 4-semialdehyde + phosphate + NADP(+) = 4-phospho-L-aspartate + NADPH + H(+) [RHEA:24284]

Sub-pathway: L-methionine from L-homocysteine (MetE route)
Step 1 of 1: 5-methyltetrahydropteroyltriglutamate--homocysteine S-methyltransferase (EC 2.1.1.14). Genes: metE (GCN75_17005, A0A6I1I1D4), metE (GCN75_06520, A0A6I1I807)
  5-methyltetrahydropteroyltri-L-glutamate + L-homocysteine = tetrahydropteroyltri-L-glutamate + L-methionine [RHEA:21196]

Sub-pathway: L-methionine from L-homocysteine (MetH route)
Step 1 of 1: methionine synthase (EC 2.1.1.13). Genes: metH (GCN75_19480, A0A6I1IFW5)
  (6S)-5-methyl-5,6,7,8-tetrahydrofolate + L-homocysteine = (6S)-5,6,7,8-tetrahydrofolate + L-methionine [RHEA:11172]

Sub-pathway: O-succinyl-L-homoserine from L-homoserine
Step 1 of 1: homoserine O-succinyltransferase (EC 2.3.1.46). Genes: metXS (GCN75_19695, A0A6I1HWY1)
  L-homoserine + succinyl-CoA = O-succinyl-L-homoserine + CoA [RHEA:22008]

Not placed at a step:
Other members. Genes: GCN75_02460 (A0A6I1IE25)

Pathway: L-methionine biosynthesis via de novo pathway (amino-acid biosynthesis) in Janthinobacterium violaceinigrum.
